Organism: Eucalyptus grandis

Inferred computationally, by protein orthology, from the curated rice pathway; names of forms and residue numbers follow that pathway's proteins.

Steps (the source gives no order; links and order are inferred where one step's product is used by another):

Step 1: Expression of OsNAC2
Outputs: LOC104419371
Compartment: nucleoplasm
Activators (+): ABA
Where:
  ABA = (+)-abscisate
Followed by: step 3

Step 2: Transcription of OsNAC1/OMTN1 in response to salinity
Outputs: LOC104419371
Compartment: nucleoplasm
Followed by: step 3

Step 3: Expression of OsWRKY17
Outputs: LOC104426457
Compartment: nucleoplasm
Negative regulators: LOC104419371

Step 4: Expression of MPK5
Outputs: MPK5 (LOC104421700)
Compartment: nucleoplasm

Step 5: Expression of MPK8
Outputs: MPK8 (LOC104448613)
Compartment: nucleoplasm

Step 6: Expression of MPK15
Outputs: MPK15 (LOC104424978)
Compartment: nucleoplasm

Step 7: Expression of OsERF096
Outputs: LOC104424314
Compartment: nucleoplasm

Step 8: Expression of OsERF101 (OsRAP2.6)
Outputs: Homologues of OsERF101
Compartment: nucleoplasm
Where:
  Homologues of OsERF101 = any of LOC104453559, LOC104433731

Step 9: Expression of SNAC2 (OsNAC6)
Outputs: SNAC2 (OsNAC6) (EUGRSUZ_F043412)
Compartment: nucleoplasm
Activators (+): sodium chloride | LOC104452013

Step 10: Expression of OsAB15
Outputs: ABI5 (LOC104438070)
Compartment: nucleoplasm

Step 11: Expression of OsWRKY13
Outputs: LOC104425013
Compartment: nucleoplasm

Step 12: Expression of ACA7
Outputs: Homologues of ACA7
Compartment: plasma membrane
Negative regulators: LOC104452013 [nucleoplasm]
Where:
  Homologues of ACA7 = any of ACA7 (LOC104425616), ACA7 (EUGRSUZ_K02010)

Step 13: Transcription of OsNAC10 in response to salinity
Outputs: Homologues of OsNAC10
Compartment: nucleoplasm
Where:
  Homologues of OsNAC10 = any of LOC104433441, LOC104453934

Step 14: Transcription of ONAC131 in response to salinity
Outputs: Homologues of OsNAC10
Compartment: nucleoplasm
Activators (+): Homologues of OsDRAP1 (aka ERF48, OsERF48)
Where:
  Homologues of OsDRAP1 (aka ERF48, OsERF48) = any of LOC104418258, LOC104449381, LOC104448081

Genes (19): EUGRSUZ_F043412, EUGRSUZ_K02010, LOC104418258, LOC104419371, LOC104421700, LOC104424314, LOC104424978, LOC104425013, LOC104425616, LOC104426457, LOC104433441, LOC104433731, LOC104438070, LOC104448081, LOC104448613, LOC104449381, LOC104452013, LOC104453559, LOC104453934

These steps make up the pathway: TF network involved in salinity response
Plant Reactome R-EGR-9766881

Part of: Response to salinity